# Propanoate metabolism - Streptomyces xanthii
KEGG pathway sxn00640
Organism: Streptomyces xanthii (Prokaryotes > Bacteria > Actinomycetota > Streptomyces)
Genes are placed on KEGG's reference pathway by orthology. The organism may not use every step.
Class: Metabolism > Carbohydrate metabolism

Propanoyl-CoA metabolism, propanoyl-CoA => succinyl-CoA (module M00741, complete in this genome)
Step 1: Propanoyl-CoA => (S)-Methylmalonyl-CoA. ATP + Propanoyl-CoA + HCO3- <=> ADP + Orthophosphate + (S)-Methylmalonyl-CoA (R01859, EC 6.4.1.3). Catalysed by acetyl-CoA/propionyl-CoA/long-chain acyl-CoA carboxylase, biotin carboxylase, biotin carboxyl carrier protein: IAG42_03705, IAG42_13085; propionyl-CoA/long-chain acyl-CoA carboxylase carboxyl transferase subunit: IAG42_03715, IAG42_13065; acyl-CoA carboxylase epsilon subunit: IAG42_03710, IAG42_13070.
Step 2: (S)-Methylmalonyl-CoA <=> (R)-Methylmalonyl-CoA. (R)-Methylmalonyl-CoA <=> (S)-Methylmalonyl-CoA (R02765, EC 5.1.99.1). Catalysed by methylmalonyl-CoA/ethylmalonyl-CoA epimerase: mce (IAG42_10910).
Step 3: (R)-Methylmalonyl-CoA <=> Succinyl-CoA (R00833, EC 5.4.99.2). Catalysed by methylmalonyl-CoA mutase: IAG42_03765, scpA (IAG42_03770); methylmalonyl-CoA mutase, N-terminal domain: IAG42_13340.

Further reactions
Propenoyl-CoA <=> 3-Hydroxypropionyl-CoA. 3-Hydroxypropionyl-CoA <=> Propenoyl-CoA + H2O (R03045, EC 4.2.1.17). Catalysed by enoyl-CoA hydratase: IAG42_10565; 3-hydroxyacyl-CoA dehydrogenase / enoyl-CoA hydratase / 3-hydroxybutyryl-CoA epimerase: IAG42_05495.
3-Oxopropanoate => Acetyl-CoA. 3-Oxopropanoate + CoA + NAD+ <=> Acetyl-CoA + CO2 + NADH + H+ (R00705, EC 1.2.1.18, 1.2.1.27). Catalysed by malonate-semialdehyde dehydrogenase (acetylating) / methylmalonate-semialdehyde dehydrogenase: mmsA (IAG42_23040).
3-Oxopropanoate => Acetyl-CoA. 3-Oxopropanoate + CoA + NADP+ <=> Acetyl-CoA + CO2 + NADPH + H+ (R00706, EC 1.2.1.18). Catalysed by malonate-semialdehyde dehydrogenase (acetylating) / methylmalonate-semialdehyde dehydrogenase: mmsA.
(Z)-But-2-ene-1,2,3-tricarboxylate <=> (2S,3R)-3-Hydroxybutane-1,2,3-tricarboxylate. (2S,3R)-3-Hydroxybutane-1,2,3-tricarboxylate <=> (Z)-But-2-ene-1,2,3-tricarboxylate + H2O (R04425, EC 4.2.1.99). Catalysed by aconitate hydratase A / 2-methylisocitrate dehydratase: acnA (IAG42_08140).
Propanoyl-CoA <=> Propionyladenylate. Propionyladenylate + CoA <=> AMP + Propanoyl-CoA (R00926, EC 6.2.1.1, 6.2.1.17). Catalysed by acetyl-CoA synthetase: IAG42_07065, acs (IAG42_19300), IAG42_37150; propionyl-CoA synthetase: IAG42_17075.
Propionyladenylate <=> Propanoate. ATP + Propanoate <=> Diphosphate + Propionyladenylate (R01354, EC 6.2.1.1, 6.2.1.17). Catalysed by acetyl-CoA synthetase: IAG42_07065, acs, IAG42_37150; propionyl-CoA synthetase: IAG42_17075.
Propanoate <=> Propanoyl-CoA. ATP + Propanoate + CoA <=> ADP + Orthophosphate + Propanoyl-CoA (R00920, EC 6.2.1.13). Catalysed by acetate---CoA ligase (ADP-forming): IAG42_15235.
Propanoyl phosphate <=> Propanoyl-CoA. Propanoyl-CoA + Orthophosphate <=> Propanoyl phosphate + CoA (R00921, EC 2.3.1.8). Catalysed by phosphate acetyltransferase: pta (IAG42_10775).
Thiamin diphosphate + 2-Oxobutanoate => 2-(alpha-Hydroxypropyl)thiamine diphosphate. 2-Oxobutanoate + Thiamin diphosphate <=> 2-(alpha-Hydroxypropyl)thiamine diphosphate + CO2 (R10996, EC 1.2.4.4). Catalysed by 2-oxoisovalerate dehydrogenase E1 component subunit alpha: pdhA (IAG42_18080), pdhA (IAG42_18155), pdhA (IAG42_36470); 2-oxoisovalerate dehydrogenase E1 component subunit beta: IAG42_18085, IAG42_18160, IAG42_36475; 2-oxoisovalerate dehydrogenase E1 component: IAG42_36300.
2-(alpha-Hydroxypropyl)thiamine diphosphate + Enzyme N6-(lipoyl)lysine <=> Enzyme N6-(S-propyldihydrolipoyl)lysine + Thiamin diphosphate (R10997, EC 1.2.4.4). Catalysed by 2-oxoisovalerate dehydrogenase E1 component subunit alpha: pdhA; 2-oxoisovalerate dehydrogenase E1 component subunit beta: IAG42_18085, IAG42_18160, IAG42_36475; 2-oxoisovalerate dehydrogenase E1 component: IAG42_36300.
Enzyme N6-(S-propyldihydrolipoyl)lysine => Enzyme N6-(dihydrolipoyl)lysine + Propanoyl-CoA. Propanoyl-CoA + Enzyme N6-(dihydrolipoyl)lysine <=> CoA + Enzyme N6-(S-propyldihydrolipoyl)lysine (R10998, EC 2.3.1.168). Catalysed by 2-oxoisovalerate dehydrogenase E2 component (dihydrolipoyl transacylase): IAG42_18090, IAG42_18165.
Enzyme N6-(dihydrolipoyl)lysine => Enzyme N6-(lipoyl)lysine. Enzyme N6-(dihydrolipoyl)lysine + NAD+ <=> Enzyme N6-(lipoyl)lysine + NADH + H+ (R07618, EC 1.8.1.4). Catalysed by dihydrolipoyl dehydrogenase: lpdA (IAG42_04755), lpdA (IAG42_25740).
Propanoate <=> Propanoyl phosphate. ATP + Propanoate <=> ADP + Propanoyl phosphate (R01353, EC 2.7.2.1). Catalysed by acetate kinase: IAG42_10780.
beta-Alanine <=> 3-Oxopropanoate. beta-Alanine + 2-Oxoglutarate <=> 3-Oxopropanoate + L-Glutamate (R00908, EC 2.6.1.19). Catalysed by 4-aminobutyrate aminotransferase: IAG42_04870, IAG42_06560; 4-aminobutyrate aminotransferase / (S)-3-amino-2-methylpropionate transaminase / 5-aminovalerate transaminase: gabT (IAG42_09335).
Acetyl-CoA => Malonyl-CoA. ATP + Acetyl-CoA + HCO3- <=> ADP + Orthophosphate + Malonyl-CoA (R00742, EC 6.4.1.2). Catalysed by acetyl-CoA/propionyl-CoA/long-chain acyl-CoA carboxylase, biotin carboxylase, biotin carboxyl carrier protein: IAG42_03705, IAG42_13085.
Malonyl-CoA => Acetyl-CoA. Malonyl-CoA <=> Acetyl-CoA + CO2 (R00233, EC 4.1.1.9). Catalysed by malonyl-CoA decarboxylase: IAG42_03210.
(S)-Methylmalonate semialdehyde => Propanoyl-CoA. (S)-Methylmalonate semialdehyde + CoA + NAD+ <=> Propanoyl-CoA + CO2 + NADH + H+ (R00935, EC 1.2.1.27). Catalysed by malonate-semialdehyde dehydrogenase (acetylating) / methylmalonate-semialdehyde dehydrogenase: mmsA.
Succinate <=> Succinyl-CoA. ATP + Succinate + CoA <=> ADP + Orthophosphate + Succinyl-CoA (R00405, EC 6.2.1.5). Catalysed by succinyl-CoA synthetase alpha subunit: sucD (IAG42_05900), sucD (IAG42_13690); succinyl-CoA synthetase beta subunit: sucC (IAG42_05905), sucC (IAG42_13695).

Compounds on the reference map, across all species
Acetyl-CoA; Oxaloacetate; Succinate; Thiamin diphosphate; Malonyl-CoA; Succinyl-CoA; beta-Alanine; Propanoyl-CoA; 2-Oxobutanoate; Glycerone phosphate; Propanoate; (S)-Lactate; 3-Oxopropanoate; (S)-Lactaldehyde; Propanal; Acrylic acid; Methylglyoxal; Propane-1,2-diol; (S)-Methylmalonyl-CoA; Propynoate; Lactoyl-CoA; Propenoyl-CoA; 3-Hydroxypropanoate; (R)-Methylmalonyl-CoA; Methylmalonate; 2-Methylcitrate; beta-Alanyl-CoA; Propanoyl phosphate; (Z)-But-2-ene-1,2,3-tricarboxylate; (2S,3R)-3-Hydroxybutane-1,2,3-tricarboxylate; Hydroxyacetone; 3-Hydroxypropionyl-CoA; Propane-1-ol; Propionyladenylate; 2-Hydroxybutanoic acid; 3-Oxopropionyl-CoA; (S)-Methylmalonate semialdehyde; Enzyme N6-(lipoyl)lysine; Enzyme N6-(dihydrolipoyl)lysine; 2-(alpha-Hydroxypropyl)thiamine diphosphate; Enzyme N6-(S-propyldihydrolipoyl)lysine; 2-Methyl-trans-aconitate

Modules complete in this genome
Propanoyl-CoA metabolism, propanoyl-CoA => succinyl-CoA (M00741)

Related pathways
Glycolysis / Gluconeogenesis; Citrate cycle (TCA cycle); Glycine, serine and threonine metabolism; Cysteine and methionine metabolism; Valine, leucine and isoleucine degradation; beta-Alanine metabolism; Pyruvate metabolism; C5-Branched dibasic acid metabolism; Pantothenate and CoA biosynthesis
